A KEGG organism pathway
Organism: Streptomyces dangxiongensis (Prokaryotes > Bacteria > Actinomycetota > Streptomyces)
Projected from a reference pathway through KEGG orthologs, so not all of it need apply to this organism.

## Reactions
* 1-Acyl-sn-glycerol 3-phosphate => Phosphatidate. Phosphatidate + CoA <=> 1-Acyl-sn-glycerol 3-phosphate + Acyl-CoA (R02241, EC 2.3.1.51). Catalysed by 1-acyl-sn-glycerol-3-phosphate acyltransferase: D9753_26075, D9753_27980, D9753_29085, D9753_30760.
* 1,2-Diacyl-sn-glycerol => Triacylglycerol. Triacylglycerol + CoA <=> 1,2-Diacyl-sn-glycerol + Acyl-CoA (R02251, EC 2.3.1.20). Catalysed by wax synthase / diacylglycerol O-acyltransferase: D9753_03680.
* sn-Glycerol 3-phosphate => Glycerol. sn-Glycerol 3-phosphate + H2O <=> Glycerol + Orthophosphate (R00841, EC 3.1.3.21). Catalysed by glycerol-1-phosphatase: D9753_27835.
* Glycerol => sn-Glycerol 3-phosphate. ATP + Glycerol <=> ADP + sn-Glycerol 3-phosphate (R00847, EC 2.7.1.30). Catalysed by glycerol kinase: glpK (D9753_28560), glpK (D9753_33425).
* Digalactosyl-diacylglycerol => 1,2-Diacyl-3-beta-D-galactosyl-sn-glycerol. Digalactosyl-diacylglycerol + H2O <=> 1,2-Diacyl-3-beta-D-galactosyl-sn-glycerol + D-Galactose (R04470, EC 3.2.1.22). Catalysed by alpha-galactosidase: D9753_03230.
* Glycerone => Glycerone phosphate. Phosphoenolpyruvate + Glycerone <=> Pyruvate + Glycerone phosphate (R01012, EC 2.7.1.121). Catalysed by phosphoenolpyruvate---glycerone phosphotransferase subunit DhaK: dhaK (D9753_32705); phosphoenolpyruvate---glycerone phosphotransferase subunit DhaL: dhaL (D9753_32700); phosphoenolpyruvate---glycerone phosphotransferase subunit DhaM: D9753_32695.
* D-Glyceraldehyde <=> D-Glycerate. D-Glyceraldehyde + NAD+ + H2O <=> D-Glycerate + NADH + H+ (R01752, EC 1.2.1.3). Catalysed by aldehyde dehydrogenase (NAD+): D9753_11335, D9753_13305, D9753_15700, D9753_28290, D9753_33025.
* D-Glycerate => 2-Phospho-D-glycerate. D-Glycerate + ATP <=> 2-Phospho-D-glycerate + ADP (R08572, EC 2.7.1.165). Catalysed by glycerate 2-kinase: D9753_06070.
* Glycerol <=> D-Glyceraldehyde. Glycerol + NADP+ <=> D-Glyceraldehyde + NADPH + H+ (R01041, EC 1.1.1.2). Catalysed by alcohol dehydrogenase (NADP+): D9753_13155.

This pathway is Glycerolipid metabolism - Streptomyces dangxiongensis.
KEGG pathway sdd00561
Class: Metabolism > Lipid metabolism
